Organism: Weissella bombi. Proteins placed by automatic annotation (unreviewed entries).

Sub-pathway: protein N(6)-(lipoyl)lysine from lipoate
Step 1 of 2: lipoate--protein ligase (EC 6.3.1.20). Genes: GA0061074_10163 (A0A1C3YQE4)
  L-lysyl-[lipoyl-carrier protein] + (R)-lipoate + ATP = N(6)-[(R)-lipoyl]-L-lysyl-[lipoyl-carrier protein] + AMP + diphosphate + H(+) [RHEA:49288]

Pathway: protein lipoylation via exogenous pathway (protein modification) in Weissella bombi.
